Pentose and glucuronate interconversion in Paenirhizobium daejeonense

Class: Carbohydrate metabolism. Proteins placed by automatic annotation (unreviewed entries).

Member: mannonate dehydratase (EC 4.2.1.8). Genes: uxuA (G6N76_16790, A0A6M1S227)
  D-mannonate = 2-dehydro-3-deoxy-D-gluconate + H2O [RHEA:20097]
